Gut microbiome atlas model msp_1908: One carbon pool by folate
Organism: unclassified Clostridioides (metagenomic species pangenome msp_1908)
12 reactions.
The model file names no subsystems; reactions are grouped by the subsystem or pathway that their identifiers have in BiGG, VMH, KEGG or MetaCyc, so a group may be only a fragment of its pathway.

reaction | equation | compartment | EC | gene rule | PMID
rxn00907: 5,10-methylenetetrahydrofolate:NADP+ oxidoreductase | NADP + 5-10-Methylenetetrahydrofolate <=> NADPH + 5-10-Methenyltetrahydrofolate | cytosol | 1.5.1.5 | - | -
rxn01211: 5,10-Methenyltetrahydrofolate 5-hydrolase(decyclizing) | H2O + 5-10-Methenyltetrahydrofolate <=> H+ + 10-Formyltetrahydrofolate | cytosol | 3.5.4.9, 6.3.4.3 | - | -
rxn06538: 10-Formyltetrahydrofolate:L-methionyl-tRNA N-formyltransferase | 10-Formyltetrahydrofolate + L-Methionyl-tRNA => H+ + Tetrahydrofolate + N-Formylmethionyl-tRNA | cytosol | 2.1.2.9 | - | -
rxn00690: Formate:tetrahydrofolate ligase (ADP-forming) | ATP + Formate + Tetrahydrofolate => ADP + Phosphate + 10-Formyltetrahydrofolate | cytosol | 3.5.4.9, 6.3.4.3 | - | -
rxn14120: 5,6,7,8-Tetrahydrofolate:NAD+ oxidoreductase | 2 NAD + Tetrahydrofolate <=> 2 NADH + 2 H+ + Folate | cytosol | 1.5.1.3 | - | -
rxn01652: S-Aminomethyldihydrolipoylprotein:(6S)-tetrahydrofolate | H2O + 5-10-Methenyltetrahydrofolate <=> H+ + 5-Formyltetrahydrofolate | cytosol | 2.1.2.10 | - | -
rxn01653: 5-Formyltetrahydrofolate cyclo-ligase (ADP-forming) | ATP + 5-Formyltetrahydrofolate => ADP + Phosphate + 5-10-Methenyltetrahydrofolate | cytosol | 6.3.3.2 | - | -
rxn03005 | H2O + 5-10-Methenyltetrahydrofolate + GAR => 2 H+ + Tetrahydrofolate + N-Formyl-GAR | cytosol | 2.1.2.2 | - | -
rxn02283: 5-Formyltetrahydrofolate:L-glutamate N-formiminotransferase | L-Glutamate + 5-Formyltetrahydrofolate => H+ + Tetrahydrofolate + N-Formyl-L-glutamate | cytosol | 2.1.2.5 | - | -
rxn00910: 5-methyltetrahydrofolate:NADP+ oxidoreductase | NADPH + H+ + 5-10-Methylenetetrahydrofolate => NADP + 5-Methyltetrahydrofolate | cytosol | 1.5.1.20, 1.7.99.5 | - | -
rxn01654: 5-Formiminotetrahydrofolate ammonia-lyase (cyclizing) | 2 H+ + 5-Formiminotetrahydrofolate => NH3 + 5-10-Methenyltetrahydrofolate | cytosol | 4.3.1.4 | - | -
rxn04954: 5-methyltetrahydrofolate:NAD+ oxidoreductase | NADH + H+ + 5-10-Methylenetetrahydrofolate => NAD + 5-Methyltetrahydrofolate | cytosol | 1.5.1.20 | - | -